Nutrient uptake > nitrogen assimilation > systemic nitrogen signalling > CEP-receptor kinase (CEPR)
Manihot esculenta, MapMan bin assignment (MapMan store resource 540)

Identifier: 25.1.1.2
Parent bin: Nutrient uptake > nitrogen assimilation > systemic nitrogen signalling

Genes assigned to this bin (4):
LOC110605748 LOC110606082 LOC110606804 LOC110609168
